# Phytohormone action > jasmonic acid > conjugation and degradation > SAM-dependent carboxyl methyltransferase

Organism: Arabidopsis thaliana
Source: MapMan bin assignment (PLAZA 5.0)

Genes assigned to this bin (1):
- JMT (jasmonic acid carboxyl methyltransferase)

Identifier: 11.7.3.1
Parent bin: Phytohormone action > jasmonic acid > conjugation and degradation
